Organism: Mycobacteroides abscessus ATCC 19977, genome GCF_000069185.1 (Actinomycetota); 7 of 8 orthologous groups of one pathway present.

- UbiE, Ubiquinone/menaquinone biosynthesis C-methylase UbiE/MenG (COG2226): MAB_RS01350 (WP_005112930.1, 222 aa), MAB_RS06685 (WP_005110055.1, 214 aa), MAB_RS06700 (WP_005110057.1, 198 aa), MAB_RS07165 (WP_005110097.1, 213 aa), MAB_RS10095 (WP_005080253.1, 242 aa), MAB_RS10120 (WP_005080245.1, 225 aa), MAB_RS15025 (WP_005111484.1, 193 aa), MAB_RS17145 (WP_005056694.1, 325 aa), MAB_RS18700 (WP_005056110.1, 245 aa), MAB_RS19925 (WP_005061581.1, 227 aa), MAB_RS20380 (WP_005080268.1, 256 aa), MAB_RS20800 (WP_005085931.1, 259 aa), MAB_RS23350 (WP_005079740.1, 225 aa), MAB_RS23785 (WP_005095651.1, 255 aa), MAB_RS24005 (WP_005112645.1, 358 aa)
- CypX, Cytochrome P450 (COG2124; EC 1.14.14.46): MAB_RS00655 (WP_005112857.1, 416 aa), MAB_RS01535 (WP_005083740.1, 409 aa), MAB_RS03245 (WP_005113169.1, 417 aa), MAB_RS03255 (WP_005064821.1, 419 aa), MAB_RS04800 (WP_227975873.1, 392 aa), MAB_RS06300 (WP_005110013.1, 415 aa), MAB_RS06315 (WP_005088630.1, 453 aa), MAB_RS06325 (WP_005110014.1, 409 aa), MAB_RS07245 (WP_005125735.1, 413 aa), MAB_RS07345 (WP_005084594.1, 519 aa), MAB_RS07350 (WP_005093031.1, 446 aa), MAB_RS09935 (WP_005114238.1, 402 aa), MAB_RS10615 (WP_005061070.1, 485 aa), MAB_RS10980 (WP_005110678.1, 466 aa), MAB_RS16595 (WP_255764554.1, 443 aa), MAB_RS16815 (WP_012296654.1, 393 aa), MAB_RS17360 (WP_005056581.1, 492 aa), MAB_RS19380 (WP_005080481.1, 418 aa), MAB_RS20085 (WP_005112110.1, 393 aa), MAB_RS20095 (WP_005080314.1, 444 aa), MAB_RS22565 (WP_005079886.1, 446 aa), MAB_RS22570 (WP_005112409.1, 428 aa), MAB_RS23750 (WP_005112590.1, 467 aa), MAB_RS25020 (WP_005112804.1, 531 aa)
  a C2-C8-saturated long-chain fatty acyl-[ACP] + 2 reduced [flavodoxin] + 3 O2 = 6-carboxyhexanoyl-[ACP] + a fatty aldehyde + 2 oxidized [flavodoxin] + 3 H2O + 3 H(+)
- BioF, 7-keto-8-aminopelargonate synthetase (COG0156; EC 2.3.1.47): MAB_RS13640 (WP_005111242.1, 381 aa)
  6-carboxyhexanoyl-[ACP] + L-alanine + H(+) = (8S)-8-amino-7-oxononanoate + holo-[ACP] + CO2
- BioA, Adenosylmethionine-8-amino-7-oxononanoate aminotransferase (COG0161; EC 2.6.1.62): MAB_RS08775 (WP_005110217.1, 464 aa), MAB_RS13645 (WP_005111243.1, 438 aa), MAB_RS16865 (WP_005093964.1, 461 aa)
  (8S)-8-amino-7-oxononanoate + S-adenosyl-L-methionine = S-adenosyl-4-methylsulfanyl-2-oxobutanoate + (7R,8S)-7,8-diammoniononanoate
- BioD, Dethiobiotin synthetase (COG0132; EC 6.3.3.3): MAB_RS13635 (WP_005111240.1, 225 aa)
  (7R,8S)-7,8-diammoniononanoate + CO2 + ATP = (4R,5S)-dethiobiotin + ADP + phosphate + 3 H(+)
- BioB, Biotin synthase (COG0502; EC 2.8.1.6): MAB_RS13625 (WP_005057907.1, 342 aa)
  (4R,5S)-dethiobiotin + (sulfur carrier)-SH + 2 reduced [2Fe-2S]-[ferredoxin] + 2 S-adenosyl-L-methionine = (sulfur carrier)-H + biotin + 2 5'-deoxyadenosine + 2 L-methionine + 2 oxidized [2Fe-2S]-[ferredoxin]
- BirA2, Biotin-protein ligase (COG0340; EC 6.3.4.15): MAB_RS18385 (WP_005080805.1, 264 aa)
  biotin + L-lysyl-[protein] + ATP = N(6)-biotinyl-L-lysyl-[protein] + AMP + diphosphate + H(+)
Not found in this genome: BioW (COG1424)

Pathway or system: Biotin biosynthesis.
